A KEGG organism pathway
Organism: Congregibacter variabilis (Prokaryotes > Bacteria > other Gammaproteobacteria > Congregibacter)
Derived from the reference map by orthology, which does not show that the pathway is active here.

[Reactions]
- UDP-glucose <=> UDP-glucuronate. UDP-glucose + H2O + 2 NAD+ <=> UDP-glucuronate + 2 NADH + 2 H+ (R00286, EC 1.1.1.22). Catalysed by UDPglucose 6-dehydrogenase: R0135_00500.
- D-Glucose 1-phosphate => UDP-glucose. UTP + D-Glucose 1-phosphate <=> Diphosphate + UDP-glucose (R00289, EC 2.7.7.9). Catalysed by UTP--glucose-1-phosphate uridylyltransferase: galU (R0135_15915).
- 2-Dehydro-3-deoxy-D-gluconate <=> (4S)-4,6-Dihydroxy-2,5-dioxohexanoate. 2-Dehydro-3-deoxy-D-gluconate + NAD+ <=> (4S)-4,6-Dihydroxy-2,5-dioxohexanoate + NADH + H+ (R01542, EC 1.1.1.127). Catalysed by 2-dehydro-3-deoxy-D-gluconate 5-dehydrogenase: kduD (R0135_10615).
- D-Ribulose 5-phosphate <=> D-Xylulose 5-phosphate (R01529, EC 5.1.3.1). Catalysed by ribulose-phosphate 3-epimerase: rpe (R0135_14515).

Name of this pathway: Pentose and glucuronate interconversions - Congregibacter variabilis
KEGG pathway cvb00040
Class: Metabolism > Carbohydrate metabolism
